Nitrogen metabolism - Xenorhabdus doucetiae
KEGG pathway xdo00910
Organism: Xenorhabdus doucetiae (Prokaryotes > Bacteria > Enterobacteria > Xenorhabdus)
Projected from a reference pathway through KEGG orthologs, so not all of it need apply to this organism.
Class: Metabolism > Energy metabolism

The biological process of the nitrogen cycle is a complex interplay among different microorganisms catalyzing different reactions, where nitrogen is found in various oxidation states ranging from +5 in nitrate to -3 in ammonia. The core nitrogen cycle involves four reduction pathways and two oxidation pathways. Nitrogen fixation is the process of reducing atmospheric molecular nitrogen to ammonia, a biologically useful reduced form incorporated into amino acids and other vital compounds. The ability of fixing atmospheric nitrogen by the nitrogenase enzyme complex is present in restricted prokaryotes (diazotrophs). The other reduction pathways are assimilatory nitrate reduction and dissimilatory nitrate reduction both for conversion to ammonia, and denitrification. Denitrification is a respiration in which nitrate or nitrite is reduced as a terminal electron acceptor under low oxygen or anoxic conditions, producing gaseous nitrogen compounds (N2, NO and N2O) to the atmosphere. The two oxidation pathways are nitrification and anaerobic ammonium oxidation (anammox). Nitrification is the oxidation of ammonia (NH3) with oxygen into nitrite followed by the oxidation of nitrite into nitrate. The first step is performed by ammonia-oxidizing microorganisms (e.g., Nitrosomonas and Nitrosococcus) and the second step by nitrite-oxidizing microorganisms (e.g., Nitrobacter). Anammox is a biochemical process of oxidizing ammonium (NH4+) into dinitrogen gas (N2) using nitrite as an electron acceptor. It occurs in the anammoxosome, a membrane bound compartment inside the cytoplasm, of anammox bacteria (e.g., Planctomycetes).

## Reactions
* Ammonia => L-Glutamine. ATP + L-Glutamate + Ammonia <=> ADP + Orthophosphate + L-Glutamine (R00253, EC 6.3.1.2). Catalysed by glutamine synthetase: glnA (XDD1_3833).
* L-Glutamate <=> Ammonia. L-Glutamate + NADP+ + H2O <=> 2-Oxoglutarate + Ammonia + NADPH + H+ (R00248, EC 1.4.1.13, 1.4.1.4). Catalysed by glutamate dehydrogenase (NADP+): gdhA (XDD1_0096); glutamate synthase (NADPH) large chain: gltB (XDD1_3504); glutamate synthase (NADPH) small chain: gltD (XDD1_3505).
* L-Glutamine => L-Glutamate. 2 L-Glutamate + NADP+ <=> L-Glutamine + 2-Oxoglutarate + NADPH + H+ (R00114, EC 1.4.1.13). Catalysed by glutamate synthase (NADPH) large chain: gltB; glutamate synthase (NADPH) small chain: gltD.
* CO2 => HCO3-. HCO3- + H+ <=> CO2 + H2O (R10092, EC 4.2.1.1). Catalysed by carbonic anhydrase: can (XDD1_3099).
* Nitrile => Ammonia. Nitrile + 2 H2O <=> Carboxylate + Ammonia (R00540, EC 3.5.5.1). Catalysed by nitrilase: XDD1_0585.
